A KEGG organism pathway
Organism: Mannheimia succiniciproducens (Prokaryotes > Bacteria > other Gammaproteobacteria > Basfia)
Genes are placed on KEGG's reference pathway by orthology. The organism may not use every step.

Reactions
* Palmitoyl-CoA => Hexadecanoic acid. Palmitoyl-CoA + H2O <=> CoA + Hexadecanoic acid (R01274, EC 3.1.2.20, 3.1.2.-). Catalysed by acyl-CoA thioesterase II: tesB (MS0948); acyl-CoA thioesterase: MS0736.

The pathway described above: Biosynthesis of unsaturated fatty acids - Mannheimia succiniciproducens
KEGG pathway msu01040
Class: Metabolism > Lipid metabolism
